Organism: Xanthomonas pisi. Proteins placed by automatic annotation (unreviewed entries).

Sub-pathway: pyridoxal 5'-phosphate from pyridoxine 5'-phosphate
Step 1 of 1: pyridoxal 5'-phosphate synthase (EC 1.4.3.5). Genes: pdxH (XpiCFBP4643_21650, A0A2S7CTI0)
  pyridoxine 5'-phosphate + O2 = pyridoxal 5'-phosphate + H2O2 [RHEA:15149]
  pyridoxamine 5'-phosphate + O2 + H2O = pyridoxal 5'-phosphate + H2O2 + NH4(+) [RHEA:15817]

Pathway: pyridoxal 5'-phosphate salvage (cofactor metabolism) in Xanthomonas pisi.
